# AGE-RAGE signaling pathway in diabetic complications - Chionomys nivalis (European snow vole)
KEGG pathway cnl04933
Organism: Chionomys nivalis (European snow vole) (Eukaryotes > Animals > Mammals > Rodents)
Derived from the reference map by orthology, which does not show that the pathway is active here.
Only part of this genome's gene assignments is listed here.
Class: Human Diseases > Endocrine and metabolic disease

Interactions and regulation (reference wiring, genes placed by orthology)
  Key: -> activation, -| inhibition, => induced expression, =| repressed expression, --- binding, -+- dissociation, ..> indirect effect, -/- lost interaction, ... state change.
  Agt -> Agtr1/130885854 [AGTR1]
  Agtr1/130885854 [AGTR1] -> Tgfb2/Tgfb3; Tgfb1 (indirect effect)
  Tgfb1 -> Tgfbr2
  Tgfb2/Tgfb3 -> Tgfbr2
  Tgfbr1 phosphorylates Smad2/Smad3/130874603 [SMAD2]
  Smad2/Smad3/130874603 [SMAD2] -> Smad4
  Calcium cation -> Prkca group (Prkca, Prkcb, Prkcd, Prkce, Prkcz)
  Prkca group -> Mapk1/Mapk3; Mapk12 group (Mapk12, Mapk11, Mapk14, Mapk13); Mapk8/Mapk10/Mapk9 (phosphorylation, indirect effect)
  Prkca group -> Nox1/Cybb/Nox4 (indirect effect)
  Mapk12 group -> Jun; Rela/Nfkb1 (indirect effect)
  Mapk12 group -> Smad2/Smad3/130874603 [SMAD2] (phosphorylation, indirect effect)
  Jun => Tgfb1; Ager; Vegfb/Vegfc/Vegfd; Serpine1; Sele; Mmp2; Il1b; Il6; Tnf; Edn1
  Rela/Nfkb1 => Ager; Vegfb/Vegfc/Vegfd; Serpine1; Sele; Mmp2; Il1b; Il6; Tnf; Edn1
  Mapk1/Mapk3 -> Jun; Rela/Nfkb1 (indirect effect)
  Mapk1/Mapk3 -> Smad2/Smad3/130874603 [SMAD2] (phosphorylation, indirect effect)
  Mapk8/Mapk10/Mapk9 -> Jun; Rela/Nfkb1 (indirect effect)
  [Protein]-N(epsilon)-(carboxymethyl)lysine/[Protein]-N(epsilon)-(carboxyethyl)lysine/[Protein]-pyrraline -> Ager
  Ager -> Nox1/Cybb/Nox4; Diaph1
  Ager -> Plcd4 group (Plcd4, Plcd1, Plcd3, Plcb3, Plcb4, Plcb1, Plcb2, Plcg1, Plcg2, Plce1); Pik3ca group (Pik3ca, Pik3cb, Pik3cd, Pik3r2, Pik3r3, Pik3r1) (indirect effect)
  Ager -> Jak2 (phosphorylation)
  Plcd4 group -> Diacylglycerol; D-myo-Inositol 1,4,5-trisphosphate
  Diacylglycerol -> Prkca group
  Diaph1 -> Rac1/Cdc42/130867836 [CDC42] (indirect effect)
  Rac1/Cdc42/130867836 [CDC42] -> Mapk8/Mapk10/Mapk9; Mapk12 group (indirect effect)
  Pik3ca group -> Akt2/Akt3/Akt1; Casp3 (indirect effect)
  Akt2/Akt3/Akt1 -> Rela/Nfkb1 (indirect effect)
  Jak2 -> Stat3; Stat1/Stat3; Stat5b/130877254 [STAT5A] (phosphorylation)
  Stat3 => Pim1; Nfatc1
  Pim1 -> Nfatc1 (indirect effect)
  Stat5b/130877254 [STAT5A] => Ccnd1
  Stat1/Stat3 => Col1a2/Col1a1
  Hras/Kras/Nras -> Mapk1/Mapk3; Mapk12 group (indirect effect)
  N-Acylsphingosine -> Mapk8/Mapk10/Mapk9; Mapk12 group (indirect effect)
  Mapk12 group -> Foxo1; Bax (indirect effect)
  Mapk12 group -| Bcl2 (indirect effect)
  Bax -> Casp3 (indirect effect)
  Bcl2 -> Casp3 (indirect effect)
  Mapk8/Mapk10/Mapk9 -> Foxo1; Bax (indirect effect)
  Mapk8/Mapk10/Mapk9 -| Bcl2 (indirect effect)
  Nos3 -> Mapk12 group; Mapk8/Mapk10/Mapk9 (indirect effect)
  Ager -> Prkcb (indirect effect)
  Prkcb -> Mapk8/Mapk10/Mapk9 (indirect effect)

Genes
  Pik3ca (130865845): phosphatidylinositol-4,5-bisphosphate 3-kinase catalytic subunit alpha/beta/delta [K00922; EC 2.7.1.153]
  Pik3cb (130873443): phosphatidylinositol-4,5-bisphosphate 3-kinase catalytic subunit alpha/beta/delta [K00922; EC 2.7.1.153]
  Pik3cd (130883854): phosphatidylinositol-4,5-bisphosphate 3-kinase catalytic subunit alpha/beta/delta [K00922; EC 2.7.1.153]
  Plcg1 (130881242): phosphatidylinositol phospholipase C, gamma-1 [K01116; EC 3.1.4.11]
  Mmp2 (130863516): matrix metalloproteinase-2 (gelatinase A) [K01398; EC 3.4.24.24]
  Cdk4 (130866236): cyclin-dependent kinase 4 [K02089; EC 2.7.11.22]
  Bax (130868963): apoptosis regulator BAX [K02159]
  Bcl2 (130874323): apoptosis regulator Bcl-2 [K02161]
  Casp3 (130863228): caspase 3 [K02187; EC 3.4.22.56]
  Nfkb1 (130889425): nuclear factor NF-kappa-B p105 subunit [K02580]
  Pik3r2 (130862594): phosphoinositide-3-kinase regulatory subunit alpha/beta/delta [K02649]
  Pik3r3 (130883455): phosphoinositide-3-kinase regulatory subunit alpha/beta/delta [K02649]
  Pik3r1 (130887180): phosphoinositide-3-kinase regulatory subunit alpha/beta/delta [K02649]
  Prkca (130876971): classical protein kinase C alpha type [K02677; EC 2.7.11.13]
  Hras (130879458): GTPase HRas [K02833]
  Tnf (130862300): tumor necrosis factor superfamily, member 2 [K03156]
  Serpine1 (130871169): plasminogen activator inhibitor 1 [K03982]
  Agtr1 (130865968): angiotensin II receptor type 1 [K04166]
  130885854: angiotensin II receptor type 1 [K04166]
  Mapk1 (130870805): mitogen-activated protein kinase 1/3 [K04371; EC 2.7.11.24]
  Mapk3 (130879475): mitogen-activated protein kinase 1/3 [K04371; EC 2.7.11.24]
  Tgfbr2 (130873049): TGF-beta receptor type-2 [K04388; EC 2.7.11.30]
  Rac1 (130871553): Ras-related C3 botulinum toxin substrate 1 [K04392]
  130867836: cell division control protein 42 [K04393]
  Cdc42 (130883856): cell division control protein 42 [K04393]
  Mapk8 (130874297): mitogen-activated protein kinase 8/9/10 (c-Jun N-terminal kinase) [K04440; EC 2.7.11.24]
  Mapk10 (130875479): mitogen-activated protein kinase 8/9/10 (c-Jun N-terminal kinase) [K04440; EC 2.7.11.24]
  Mapk9 (130876768): mitogen-activated protein kinase 8/9/10 (c-Jun N-terminal kinase) [K04440; EC 2.7.11.24]
  Mapk12 (130888470): p38 MAP kinase [K04441; EC 2.7.11.24]
  Mapk11 (130888694): p38 MAP kinase [K04441; EC 2.7.11.24]
  Mapk14 (130890476): p38 MAP kinase [K04441; EC 2.7.11.24]
  Mapk13 (130890636): p38 MAP kinase [K04441; EC 2.7.11.24]
  Nfatc1 (130886686): nuclear factor of activated T-cells, cytoplasmic 1 [K04446]
  Jak2 (130879302): Janus kinase 2 [K04447; EC 2.7.10.2]
  Jun (130884233): transcription factor AP-1 [K04448]
  Akt2 (130862153): RAC serine/threonine-protein kinase [K04456; EC 2.7.11.1]
  Akt3 (130874822): RAC serine/threonine-protein kinase [K04456; EC 2.7.11.1]
  Akt1 (130882484): RAC serine/threonine-protein kinase [K04456; EC 2.7.11.1]
  130874603: mothers against decapentaplegic homolog 2 [K04500]
  Smad2 (130886841): mothers against decapentaplegic homolog 2 [K04500]
  Smad4 (130886557): mothers against decapentaplegic homolog 4 [K04501]
  Ccnd1 (130880652): G1/S-specific cyclin-D1 [K04503]
  Il1b (130881861): interleukin 1 beta [K04519]
  Tgfbr1 (130887801): TGF-beta receptor type-1 [K04674; EC 2.7.11.30]
  Stat3 (130877197): signal transducer and activator of transcription 3 [K04692]
  Pim1 (130862425): proto-oncogene serine/threonine-protein kinase Pim-1 [K04702; EC 2.7.11.1]
  Rela (130880360): transcription factor p65 [K04735]
  Il6 (130887863): interleukin 6 [K05405]
  Vegfc (130862848): vascular endothelial growth factor C/D [K05449]
  Vegfd (130867625): vascular endothelial growth factor C/D [K05449]
  Fn1 (130870524): fibronectin 1 [K05717]
  Diaph1 (130886605): diaphanous 1 [K05740]
  Plcd4 (130870097): phosphatidylinositol phospholipase C, delta [K05857; EC 3.1.4.11]
  Plcd1 (130872906): phosphatidylinositol phospholipase C, delta [K05857; EC 3.1.4.11]
  Plcd3 (130877504): phosphatidylinositol phospholipase C, delta [K05857; EC 3.1.4.11]
  Plcb3 (130879697): phosphatidylinositol phospholipase C, beta [K05858; EC 3.1.4.11]
  Plcb4 (130881153): phosphatidylinositol phospholipase C, beta [K05858; EC 3.1.4.11]
  Plcb1 (130881178): phosphatidylinositol phospholipase C, beta [K05858; EC 3.1.4.11]
  Plcb2 (130881701): phosphatidylinositol phospholipase C, beta [K05858; EC 3.1.4.11]
  Plcg2 (130863547): phosphatidylinositol phospholipase C, gamma-2 [K05859; EC 3.1.4.11]
  Plce1 (130879473): phosphatidylinositol phospholipase C, epsilon [K05860; EC 3.1.4.11]
  Prkcd (130874379): novel protein kinase C delta type [K06068; EC 2.7.11.13]
  Col1a2 (130874445): collagen type I alpha [K06236]
  Col1a1 (130877206): collagen type I alpha [K06236]
  Col4a2 (130862691): collagen type IV alpha [K06237]
  Col4a1 (130862693): collagen type IV alpha [K06237]
  Col4a5 (130867409): collagen type IV alpha [K06237]
  Col4a6 (130867790): collagen type IV alpha [K06237]
  Col4a3 (130869607): collagen type IV alpha [K06237]
  Col4a4 (130869609): collagen type IV alpha [K06237]
  Sele (130875167): selectin, endothelial cell [K06494]
  Cdkn1b (130885751): cyclin-dependent kinase inhibitor 1B [K06624]
  Foxo1 (130865906): forkhead box protein O1 [K07201]
  Kras (130872316): GTPase KRas [K07827]
  Nras (130889791): GTPase NRas [K07828]
  Nox1 (130867400): NADPH oxidase 1 [K08008]
  Agt (130863902): angiotensinogen [K09821]
  Stat1 (130867068): signal transducer and activator of transcription 1 [K11220]
  130877254: signal transducer and activator of transcription 5A [K11223]
  Stat5b (130877112): signal transducer and activator of transcription 5B [K11224]
  Nos3 (130875673): nitric-oxide synthase, endothelial [K13242; EC 1.14.13.39]
  Tgfb1 (130870486): transforming growth factor beta-1 [K13375]
  Tgfb2 (130874758): transforming growth factor beta-2 [K13376]
  Tgfb3 (130882534): transforming growth factor beta-3 [K13377]
  Edn1 (130885888): endothelin-1 [K16366]
  Vegfb (130879528): vascular endothelial growth factor B [K16858]
  Prkce (130869922): novel protein kinase C epsilon type [K18050; EC 2.7.11.13]
  Prkcz (130883393): atypical protein kinase C zeta type [K18952; EC 2.7.11.13]
  Prkcb (130879156): classical protein kinase C beta type [K19662; EC 2.7.11.13]
  Ager (130862207): receptor for advanced glycosylation end products [K19722]
  Cybb (130868159): NADPH oxidase 2 [K21421; EC 1.-.-.-]
  Nox4 (130865183): NADPH oxidase 4 [K21423; EC 1.6.3.-]
  Smad3 (130872473): mothers against decapentaplegic homolog 3 [K23605]
